Pyridoxal 5'-phosphate salvage in Flammeovirga aprica JL-4

Class: Cofactor metabolism. Proteins placed by automatic annotation (unreviewed entries).

Sub-pathway: pyridoxal 5'-phosphate from pyridoxine 5'-phosphate
Step 1 of 1: pyridoxal 5'-phosphate synthase (EC 1.4.3.5). Genes: pdxH (HHU12_16160, A0A7X9RVI9)
  pyridoxine 5'-phosphate + O2 = pyridoxal 5'-phosphate + H2O2 [RHEA:15149]
  pyridoxamine 5'-phosphate + O2 + H2O = pyridoxal 5'-phosphate + H2O2 + NH4(+) [RHEA:15817]
